Sucrose metabolism in Holdemania filiformis

Class: Glycan biosynthesis. Proteins placed by automatic annotation (unreviewed entries).

Other members. Genes: DWY25_15375 (A0A412FLE0)
